Protein glycosylation in Poecilia formosa

Class: Protein modification. Proteins placed by automatic annotation (unreviewed entries).

Member: alpha-1,3-mannosyl-glycoprotein 2-beta-N-acetylglucosaminyltransferase (EC 2.4.1.101). Genes: ENSPFOG00000002557.1 (A0A087X9E1), ENSPFOG00000012475.1 (A0A087Y362)
  N(4)-(alpha-D-Man-(1->3)-[alpha-D-Man-(1->3)-[alpha-D-Man-(1->6)]-alpha-D-Man-(1->6)]-beta-D-Man-(1->4)-beta-D-GlcNAc-(1->4)-beta-D-GlcNAc)-L-asparaginyl-[protein] (N-glucan mannose isomer 5A1,2) + UDP-N-acetyl-alpha-D-glucosamine = N(4)-{beta-D-GlcNAc-(1->2)-alpha-D-Man-(1->3)-[alpha-D-Man-(1->3)-[alpha-D-Man-(1->6)]-alpha-D-Man-(1->6)]-beta-D-Man-(1->4)-beta-D-GlcNAc-(1->4)-beta-D-GlcNAc}-L-asparaginyl-[protein] + UDP + H(+) [RHEA:11456]
Member: glycoprotein 6-alpha-L-fucosyltransferase (EC 2.4.1.68). Genes: ENSPFOG00000018689.1 (A0A087YLA2)
  N(4)-{beta-D-GlcNAc-(1->2)-alpha-D-Man-(1->3)-[beta-D-GlcNAc-(1->2)-alpha-D-Man-(1->6)]-beta-D-Man-(1->4)-beta-D-GlcNAc-(1->4)-beta-D-GlcNAc}-L-asparaginyl-[protein] + GDP-beta-L-fucose = an N(4)-{beta-D-GlcNAc-(1->2)-alpha-D-Man-(1->3)-[beta-D-GlcNAc-(1->2)-alpha-D-Man-(1->6)]-beta-D-Man-(1->4)-beta-D-GlcNAc-(1->4)-[alpha-L-Fuc-(1->6)]-beta-D-GlcNAc}-L-asparaginyl-[protein] + GDP + H(+) [RHEA:12985]
Member: UDP-N-acetylglucosamine--dolichyl-phosphate N-acetylglucosaminephosphotransferase (EC 2.7.8.15). Genes: ENSPFOG00000010030.2 (A0A087XW86)
  a di-trans,poly-cis-dolichyl phosphate + UDP-N-acetyl-alpha-D-glucosamine = an N-acetyl-alpha-D-glucosaminyl-diphospho-di-trans,poly-cis-dolichol + UMP [RHEA:13289]
Member: dolichyldiphosphatase (EC 3.6.1.43). Genes: ENSPFOG00000006746.2 (A0A087XLS8)
  a di-trans,poly-cis-dolichyl diphosphate + H2O = a di-trans,poly-cis-dolichyl phosphate + phosphate + H(+) [RHEA:14385]
Member: xylosylprotein 4-beta-galactosyltransferase (EC 2.4.1.133). Genes: ENSPFOG00000007250.2 (A0A087XN67)
  3-O-(beta-D-xylosyl)-L-seryl-[protein] + UDP-alpha-D-galactose = 3-O-(beta-D-galactosyl-(1->4)-beta-D-xylosyl)-L-seryl-[protein] + UDP + H(+) [RHEA:15297]
Member: N-acetylgalactosaminide beta-1,3-galactosyltransferase (EC 2.4.1.122). Genes: ENSPFOG00000008186.1 (A0A087XQR6), ENSPFOG00000008682.2 (A0A087XS64), ENSPFOG00000011251.1 (A0A087XZM6)
  an N-acetyl-alpha-D-galactosaminyl derivative + UDP-alpha-D-galactose = a beta-D-galactosyl-(1->3)-N-acetyl-alpha-D-galactosaminyl derivative + UDP + H(+) [RHEA:15621]
Member: alpha-1,6-mannosyl-glycoprotein 6-beta-N-acetylglucosaminyltransferase (EC 2.4.1.155). Genes: ENSPFOG00000001279.2 (A0A087X761), ENSPFOG00000005388.1 (A0A087XHL4), ENSPFOG00000015476.1 (A0A087YC76), ENSPFOG00000016839.2 (A0A087YFY6), ENSPFOG00000016990.2 (A0A087YGJ2)
  N(4)-{beta-D-GlcNAc-(1->2)-[beta-D-GlcNAc-(1->4)]-alpha-D-Man-(1->3)-[beta-D-GlcNAc-(1->2)-alpha-D-Man-(1->6)]-beta-D-Man-(1->4)-beta-D-GlcNAc-(1->4)-beta-D-GlcNAc}-L-asparaginyl-[protein] + UDP-N-acetyl-alpha-D-glucosamine = N(4)-{beta-D-GlcNAc-(1->2)-[beta-D-GlcNAc-(1->4)]-alpha-D-Man-(1->3)-[beta-D-GlcNAc-(1->2)-[beta-D-GlcNAc-(1->6)]-alpha-D-Man-(1->6)]-beta-D-Man-(1->4)-beta-D-GlcNAc-(1->4)-beta-D-GlcNAc}-L-asparaginyl-[protein] + UDP + H(+) [RHEA:16921]
Member: N-acetyllactosamine synthase (EC 2.4.1.90). Genes: ENSPFOG00000003048.1 (A0A087XBF9), ENSPFOG00000004585.1 (A0A087XFC0), ENSPFOG00000004629.2 (A0A087XFC6), ENSPFOG00000004549.1 (A0A087XFD2), ENSPFOG00000007417.2 (A0A087XNP9), ENSPFOG00000009377.2 (A0A087XU76), ENSPFOG00000019331.1 (A0A087YN44)
  N-acetyl-D-glucosamine + UDP-alpha-D-galactose = beta-D-galactosyl-(1->4)-N-acetyl-D-glucosamine + UDP + H(+) [RHEA:17745]
Member: N-acetyllactosamine synthase (EC 2.4.1.90); neolactotriaosylceramide beta-1,4-galactosyltransferase (EC 2.4.1.275); beta-N-acetylglucosaminylglycopeptide beta-1,4-galactosyltransferase (EC 2.4.1.38). Genes: ENSPFOG00000006101.1 (A0A087XJT7)
  N-acetyl-D-glucosamine + UDP-alpha-D-galactose = beta-D-galactosyl-(1->4)-N-acetyl-D-glucosamine + UDP + H(+) [RHEA:17745]
  a beta-D-GlcNAc-(1->3)-beta-D-Gal-(1->4)-beta-D-Glc-(1<->1)-Cer(d18:1(4E)) + UDP-alpha-D-galactose = a neolactoside nLc4Cer(d18:1(4E)) + UDP + H(+) [RHEA:31499]
  an N-acetyl-beta-D-glucosaminyl derivative + UDP-alpha-D-galactose = a beta-D-galactosyl-(1->4)-N-acetyl-beta-D-glucosaminyl derivative + UDP + H(+) [RHEA:22932]
  a neolactoside IV(3)-beta-GlcNAc-nLc4Cer + UDP-alpha-D-galactose = a neolactoside nLc6Cer + UDP + H(+) [RHEA:62548]
  a beta-D-glucosylceramide + UDP-alpha-D-galactose = a beta-D-galactosyl-(1->4)-beta-D-glucosyl-(1<->1)-ceramide + UDP + H(+) [RHEA:62552]
Member: N-acetylglucosaminyl-proteoglycan 4-beta-glucuronosyltransferase (EC 2.4.1.225); glucuronosyl-N-acetylglucosaminyl-proteoglycan 4-alpha-N-acetylglucosaminyltransferase (EC 2.4.1.224). Genes: ENSPFOG00000000617.2 (A0A087X4G9), ENSPFOG00000002334.1 (A0A087X9X0), ENSPFOG00000003293.2 (A0A087XBI8), ENSPFOG00000018364.2 (A0A087YKE1)
  3-O-{alpha-D-GlcNAc-[(1->4)-beta-D-GlcA-(1->4)-alpha-D-GlcNAc](n)-(1->4)-beta-D-GlcA-(1->3)-beta-D-Gal-(1->3)-beta-D-Gal-(1->4)-beta-D-Xyl}-L-seryl-[protein] + UDP-alpha-D-glucuronate = 3-O-{[(1->4)-beta-D-GlcA-(1->4)-alpha-D-GlcNAc](n+1)-(1->4)-beta-D-GlcA-(1->3)-beta-D-Gal-(1->3)-beta-D-Gal-(1->4)-beta-D-Xyl}-L-seryl-[protein] + UDP + H(+) [RHEA:20908]
  3-O-{[(1->4)-beta-D-GlcA-(1->4)-alpha-D-GlcNAc](n)-(1->4)-beta-D-GlcA-(1->3)-beta-D-Gal-(1->3)-beta-D-Gal-(1->4)-beta-D-Xyl}-L-seryl-[protein] + UDP-N-acetyl-alpha-D-glucosamine = 3-O-{alpha-D-GlcNAc-[(1->4)-beta-D-GlcA-(1->4)-alpha-D-GlcNAc](n)-(1->4)-beta-D-GlcA-(1->3)-beta-D-Gal-(1->3)-beta-D-Gal-(1->4)-beta-D-Xyl}-L-seryl-[protein] + UDP + H(+) [RHEA:16213]
Member: dolichyl-phosphate beta-D-mannosyltransferase (EC 2.4.1.83). Genes: ENSPFOG00000019422.2 (A0A087YNE0), ENSPFOG00000024302.1 (A0A096LVZ1)
  a di-trans,poly-cis-dolichyl phosphate + GDP-alpha-D-mannose = a di-trans,poly-cis-dolichyl beta-D-mannosyl phosphate + GDP [RHEA:21184]
Member: dolichyl-diphosphooligosaccharide--protein glycotransferase (EC 2.4.99.18). Genes: ENSPFOG00000005669.2 (A0A087XJF3), ENSPFOG00000009170.1 (A0A087XUF8), ENSPFOG00000014775.2 (A0A087YA51)
  a di-trans,poly-cis-dolichyl diphosphooligosaccharide + L-asparaginyl-[protein] = N(4)-(oligosaccharide-(1->4)-N-acetyl-beta-D-glucosaminyl-(1->4)-N-acetyl-beta-D-glucosaminyl)-L-asparaginyl-[protein] + a di-trans,poly-cis-dolichyl diphosphate + H(+) [RHEA:22980]
Member: galactosylgalactosylxylosylprotein 3-beta-glucuronosyltransferase (EC 2.4.1.135). Genes: ENSPFOG00000001560.1 (A0A087X6W4), ENSPFOG00000004019.2 (A0A087XDV2), ENSPFOG00000015282.2 (A0A087YBC0), ENSPFOG00000019001.2 (A0A087YM58)
  3-O-(beta-D-galactosyl-(1->3)-beta-D-galactosyl-(1->4)-beta-D-xylosyl)-L-seryl-[protein] + UDP-alpha-D-glucuronate = 3-O-(beta-D-GlcA-(1->3)-beta-D-Gal-(1->3)-beta-D-Gal-(1->4)-beta-D-Xyl)-L-seryl-[protein] + UDP + H(+) [RHEA:24168]
Member: GDP-Man:Man1GlcNAc2-PP-dolichol alpha-1,3-mannosyltransferase (EC 2.4.1.132); GDP-Man:Man2GlcNAc2-PP-dolichol alpha-1,6-mannosyltransferase (EC 2.4.1.257). Genes: ENSPFOG00000017567.2 (A0A087YHZ6)
  a beta-D-Man-(1->4)-beta-D-GlcNAc-(1->4)-alpha-D-GlcNAc-diphospho-di-trans,poly-cis-dolichol + GDP-alpha-D-mannose = an alpha-D-Man-(1->3)-beta-D-Man-(1->4)-beta-D-GlcNAc-(1->4)-alpha-D-GlcNAc-diphospho-di-trans,poly-cis-dolichol + GDP + H(+) [RHEA:29515]
  an alpha-D-Man-(1->3)-beta-D-Man-(1->4)-beta-D-GlcNAc-(1->4)-alpha-D-GlcNAc-diphospho-di-trans,poly-cis-dolichol + GDP-alpha-D-mannose = an alpha-D-Man-(1->3)-[alpha-D-Man-(1->6)]-beta-D-Man-(1->4)-beta-D-GlcNAc-(1->4)-alpha-D-GlcNAc-diphospho-di-trans,poly-cis-dolichol + GDP + H(+) [RHEA:29519]
  a beta-D-Man-(1->4)-beta-D-GlcNAc-(1->4)-alpha-D-GlcNAc-diphospho-di-trans,poly-cis-dolichol + GDP-alpha-D-mannose = an alpha-D-Man-(1->6)-beta-D-Man-(1->4)-beta-D-GlcNAc-(1->4)-alpha-D-GlcNAc-diphospho-di-trans,poly-cis-dolichol + GDP + H(+) [RHEA:79023]
  an alpha-D-Man-(1->6)-beta-D-Man-(1->4)-beta-D-GlcNAc-(1->4)-alpha-D-GlcNAc-diphospho-di-trans,poly-cis-dolichol + GDP-alpha-D-mannose = an alpha-D-Man-(1->3)-[alpha-D-Man-(1->6)]-beta-D-Man-(1->4)-beta-D-GlcNAc-(1->4)-alpha-D-GlcNAc-diphospho-di-trans,poly-cis-dolichol + GDP + H(+) [RHEA:79027]
Member: GDP-Man:Man2GlcNAc2-PP-dolichol alpha-1,6-mannosyltransferase (EC 2.4.1.257); GDP-Man:Man1GlcNAc2-PP-dolichol alpha-1,3-mannosyltransferase (EC 2.4.1.132). Genes: ENSPFOG00000017567.2 (A0A087YHZ5)
  an alpha-D-Man-(1->3)-beta-D-Man-(1->4)-beta-D-GlcNAc-(1->4)-alpha-D-GlcNAc-diphospho-di-trans,poly-cis-dolichol + GDP-alpha-D-mannose = an alpha-D-Man-(1->3)-[alpha-D-Man-(1->6)]-beta-D-Man-(1->4)-beta-D-GlcNAc-(1->4)-alpha-D-GlcNAc-diphospho-di-trans,poly-cis-dolichol + GDP + H(+) [RHEA:29519]
  a beta-D-Man-(1->4)-beta-D-GlcNAc-(1->4)-alpha-D-GlcNAc-diphospho-di-trans,poly-cis-dolichol + GDP-alpha-D-mannose = an alpha-D-Man-(1->3)-beta-D-Man-(1->4)-beta-D-GlcNAc-(1->4)-alpha-D-GlcNAc-diphospho-di-trans,poly-cis-dolichol + GDP + H(+) [RHEA:29515]
  an alpha-D-Man-(1->6)-beta-D-Man-(1->4)-beta-D-GlcNAc-(1->4)-alpha-D-GlcNAc-diphospho-di-trans,poly-cis-dolichol + GDP-alpha-D-mannose = an alpha-D-Man-(1->3)-[alpha-D-Man-(1->6)]-beta-D-Man-(1->4)-beta-D-GlcNAc-(1->4)-alpha-D-GlcNAc-diphospho-di-trans,poly-cis-dolichol + GDP + H(+) [RHEA:79027]
  a beta-D-Man-(1->4)-beta-D-GlcNAc-(1->4)-alpha-D-GlcNAc-diphospho-di-trans,poly-cis-dolichol + GDP-alpha-D-mannose = an alpha-D-Man-(1->6)-beta-D-Man-(1->4)-beta-D-GlcNAc-(1->4)-alpha-D-GlcNAc-diphospho-di-trans,poly-cis-dolichol + GDP + H(+) [RHEA:79023]
Member: GDP-Man:Man3GlcNAc2-PP-dolichol alpha-1,2-mannosyltransferase (EC 2.4.1.131). Genes: ENSPFOG00000000096.2 (A0A087X2U0), ALG11 (A0A087XF68)
  an alpha-D-Man-(1->3)-[alpha-D-Man-(1->6)]-beta-D-Man-(1->4)-beta-D-GlcNAc-(1->4)-alpha-D-GlcNAc-diphospho-di-trans,poly-cis-dolichol + 2 GDP-alpha-D-mannose = an alpha-D-Man-(1->2)-alpha-D-Man-(1->2)-alpha-D-Man-(1->3)-[alpha-D-Man-(1->6)]-beta-D-Man-(1->4)-beta-D-GlcNAc-(1->4)-alpha-D-GlcNAc-diphospho-di-trans,poly-cis-dolichol + 2 GDP + 2 H(+) [RHEA:29523]
Member: dolichyl-P-Man:Man5GlcNAc2-PP-dolichol alpha-1,3-mannosyltransferase (EC 2.4.1.258). Genes: ENSPFOG00000005769.2 (A0A087XIY2)
  an alpha-D-Man-(1->2)-alpha-D-Man-(1->2)-alpha-D-Man-(1->3)-[alpha-D-Man-(1->6)]-beta-D-Man-(1->4)-beta-D-GlcNAc-(1->4)-alpha-D-GlcNAc-diphospho-di-trans,poly-cis-dolichol + a di-trans,poly-cis-dolichyl beta-D-mannosyl phosphate = an alpha-D-Man-(1->2)-alpha-D-Man-(1->2)-alpha-D-Man-(1->3)-[alpha-D-Man-(1->3)-alpha-D-Man-(1->6)]-beta-D-Man-(1->4)-beta-D-GlcNAc-(1->4)-alpha-D-GlcNAc-diphospho-di-trans,poly-cis-dolichol + a di-trans,poly-cis-dolichyl phosphate + H(+) [RHEA:29527]
Member: dolichyl-P-Man:Man7GlcNAc2-PP-dolichol alpha-1,6-mannosyltransferase (EC 2.4.1.260). Genes: ENSPFOG00000009885.1 (A0A087XVT7)
  an alpha-D-Man-(1->2)-alpha-D-Man-(1->2)-alpha-D-Man-(1->3)-[alpha-D-Man-(1->2)-alpha-D-Man-(1->3)-alpha-D-Man-(1->6)]-beta-D-Man-(1->4)-beta-D-GlcNAc-(1->4)-alpha-D-GlcNAc-diphospho-di-trans,poly-cis-dolichol + a di-trans,poly-cis-dolichyl beta-D-mannosyl phosphate = an alpha-D-Man-(1->2)-alpha-D-Man-(1->2)-alpha-D-Man-(1->3)-[alpha-D-Man-(1->2)-alpha-D-Man-(1->3)-[alpha-D-Man-(1->6)]-alpha-D-Man-(1->6)]-beta-D-Man-(1->4)-beta-D-GlcNAc-(1->4)-alpha-D-GlcNAc-diphospho-di-trans,poly-cis-dolichol + a di-trans,poly-cis-dolichyl phosphate + H(+) [RHEA:29535]
Member: dolichyl-P-Glc:Man9GlcNAc2-PP-dolichol alpha-1,3-glucosyltransferase (EC 2.4.1.267). Genes: ENSPFOG00000008416.1 (A0A087XRP8)
  an alpha-D-Man-(1->2)-alpha-D-Man-(1->2)-alpha-D-Man-(1->3)-[alpha-D-Man-(1->2)-alpha-D-Man-(1->3)-[alpha-D-Man-(1->2)-alpha-D-Man-(1->6)]-alpha-D-Man-(1->6)]-beta-D-Man-(1->4)-beta-D-GlcNAc-(1->4)-alpha-D-GlcNAc-diphospho-di-trans,poly-cis-dolichol + a di-trans,poly-cis-dolichyl beta-D-glucosyl phosphate = an alpha-D-Glc-(1->3)-alpha-D-Man-(1->2)-alpha-D-Man-(1->2)-alpha-D-Man-(1->3)-[alpha-D-Man-(1->2)-alpha-D-Man-(1->3)-[alpha-D-Man-(1->2)-alpha-D-Man-(1->6)]-alpha-D-Man-(1->6)]-beta-D-Man-(1->4)-beta-D-GlcNAc-(1->4)-alpha-D-GlcNAc-diphospho-di-trans,poly-cis-dolichol + a di-trans,poly-cis-dolichyl phosphate + H(+) [RHEA:30635]
Member: glucosylceramide beta-1,4-galactosyltransferase (EC 2.4.1.274). Genes: ENSPFOG00000006923.2 (A0A087XMA5)
  a beta-D-glucosyl-(1<->1')-N-acylsphing-4-enine + UDP-alpha-D-galactose = a beta-D-Gal-(1->4)-beta-D-Glc-(1<->1)-Cer(d18:1(4E)) + UDP + H(+) [RHEA:31495]
Member: protein O-mannose beta-1,4-N-acetylglucosaminyltransferase (EC 2.4.1.312). Genes: ENSPFOG00000020733.1 (A0A087YS54)
  3-O-(alpha-D-mannosyl)-L-threonyl-[protein] + UDP-N-acetyl-alpha-D-glucosamine = 3-O-(N-acetyl-beta-D-glucosaminyl-(1->4)-alpha-D-mannosyl)-L-threonyl-[protein] + UDP + H(+) [RHEA:37663]
Member. Genes: ENSPFOG00000001429.1 (A0A087X6D7), ENSPFOG00000004055.2 (A0A087XDR8)
  3-O-[beta-D-Xyl-(1->4)-Rib-ol-P-Rib-ol-P-3-beta-D-GalNAc-(1->3)-beta-D-GlcNAc-(1->4)-(O-6-P-alpha-D-Man)]-Thr-[protein] + UDP-alpha-D-glucuronate = 3-O-[beta-D-GlcA-(1->3)-beta-D-Xyl-(1->4)-Rib-ol-P-Rib-ol-P-3-beta-D-GalNAc-(1->3)-beta-D-GlcNAc-(1->4)-(O-6-P-alpha-D-Man)]-Thr-[protein] + UDP + H(+) [RHEA:46860]
Member: polypeptide N-acetylgalactosaminyltransferase (EC 2.4.1.41). Genes: ENSPFOG00000000536.2 (A0A087X4A7), ENSPFOG00000005089.2 (A0A087XI24), ENSPFOG00000011425.2 (A0A087Y056), ENSPFOG00000012383.2 (A0A087Y3B7), ENSPFOG00000012554.1 (A0A087Y3H6), ENSPFOG00000014202.2 (A0A087Y8I1), ENSPFOG00000014340.2 (A0A087Y9F0), ENSPFOG00000016692.2 (A0A087YFG1), ENSPFOG00000016734.1 (A0A087YFP0)
  L-threonyl-[protein] + UDP-N-acetyl-alpha-D-galactosamine = a 3-O-[N-acetyl-alpha-D-galactosaminyl]-L-threonyl-[protein] + UDP + H(+) [RHEA:52424]
  L-seryl-[protein] + UDP-N-acetyl-alpha-D-galactosamine = a 3-O-[N-acetyl-alpha-D-galactosaminyl]-L-seryl-[protein] + UDP + H(+) [RHEA:23956]
Member: ditrans,polycis-polyprenyl diphosphate synthase [(2E,6E)-farnesyl diphosphate specific] (EC 2.5.1.87). Genes: ENSPFOG00000014815.1 (A0A087YA87)
  n isopentenyl diphosphate + (2E,6E)-farnesyl diphosphate = a di-trans,poly-cis-polyprenyl diphosphate + n diphosphate [RHEA:53008]
Member: dolichyl-phosphate-mannose--protein mannosyltransferase (EC 2.4.1.109). Genes: ENSPFOG00000010444.2 (A0A087XY68), ENSPFOG00000013840.1 (A0A087Y7J0)
  a di-trans,poly-cis-dolichyl beta-D-mannosyl phosphate + L-threonyl-[protein] = 3-O-(alpha-D-mannosyl)-L-threonyl-[protein] + a di-trans,poly-cis-dolichyl phosphate + H(+) [RHEA:53396]
  a di-trans,poly-cis-dolichyl beta-D-mannosyl phosphate + L-seryl-[protein] = 3-O-(alpha-D-mannosyl)-L-seryl-[protein] + a di-trans,poly-cis-dolichyl phosphate + H(+) [RHEA:17377]
Member: D-ribitol-5-phosphate cytidylyltransferase (EC 2.7.7.40). Genes: ENSPFOG00000012525.2 (A0A096M992)
  D-ribose 5-phosphate + CTP + H(+) = CDP-D-ribose + diphosphate [RHEA:53872]
  D-ribitol 5-phosphate + CTP + H(+) = CDP-L-ribitol + diphosphate [RHEA:12456]
  D-ribulose 5-phosphate + CTP + H(+) = CDP-D-ribulose + diphosphate [RHEA:53612]
Member. Genes: ENSPFOG00000001385.1 (A0A087X7F2)
  3-O-(alpha-D-mannosyl)-L-threonyl-[protein] + UDP-N-acetyl-alpha-D-glucosamine = 3-O-(N-acetyl-beta-D-glucosaminyl-(1->2)-alpha-D-mannosyl)-L-threonyl-[protein] + UDP + H(+) [RHEA:54128]
Member. Genes: ENSPFOG00000019678.2 (A0A087YP51)
  an N-acetyl-alpha-neuraminyl-(2->3)-beta-D-galactosyl-(1->4)-N-acetyl-beta-D-glucosaminyl derivative + GDP-beta-L-fucose = an alpha-Neu5Ac-(2->3)-beta-D-Gal-(1->4)-[alpha-L-Fuc-(1->3)]-beta-D-GlcNAc derivative + GDP + H(+) [RHEA:56076]
Member: 4-galactosyl-N-acetylglucosaminide 3-alpha-L-fucosyltransferase (EC 2.4.1.152). Genes: ENSPFOG00000020422.2 (A0A087YCF6)
  an N-acetyl-alpha-neuraminyl-(2->3)-beta-D-galactosyl-(1->4)-N-acetyl-beta-D-glucosaminyl derivative + GDP-beta-L-fucose = an alpha-Neu5Ac-(2->3)-beta-D-Gal-(1->4)-[alpha-L-Fuc-(1->3)]-beta-D-GlcNAc derivative + GDP + H(+) [RHEA:56076]
  a beta-D-galactosyl-(1->4)-N-acetyl-beta-D-glucosaminyl derivative + GDP-beta-L-fucose = a beta-D-galactosyl-(1->4)-[alpha-L-fucosyl-(1->3)]-N-acetyl-beta-D-glucosaminyl derivative + GDP + H(+) [RHEA:14257]
  an alpha-Neu5Ac-(2->3)-beta-D-Gal-(1->4)-beta-D-GlcNAc-(1->3)-beta-D-Gal-(1->4)-beta-D-GlcNAc derivative + GDP-beta-L-fucose = an alpha-Neu5Ac-(2->3)-beta-D-Gal-(1->4)-beta-D-GlcNAc-(1->3)-beta-D-Gal-(1->4)-[alpha-L-Fuc-(1->3)]-beta-D-GlcNAc derivative + GDP + H(+) [RHEA:68044]
  a neolactoside nLc4Cer + GDP-beta-L-fucose = a neolactoside III(3)-alpha-Fuc-nLc4Cer + GDP + H(+) [RHEA:48376]
  alpha-D-galactosyl-(1->3)-beta-D-galactosyl-(1->4)-N-acetyl-beta-D-glucosaminyl-(1->3)-beta-D-galactosyl-(1->4)-beta-D-glucosyl-(1<->1')-ceramide + GDP-beta-L-fucose = a neolactoside IV(3)-alpha-Gal,III(3)-alpha-Fuc-nLc4Cer + GDP + H(+) [RHEA:48380]
  alpha-N-glycoloylneuraminosyl-(2->3)-beta-D-galactosyl-(1->4)-N-acetyl-beta-D-glucosaminyl-(1->3)-beta-D-galactosyl-(1->4)-N-acetyl-beta-D-glucosaminyl-(1->3)-beta-D-galactosyl-(1->4)-beta-D-glucosyl-(1<->1')-ceramide + GDP-beta-L-fucose = alpha-N-glycoloylneuraminosyl-(2->3)-beta-D-galactosyl-(1->4)-N-acetyl-beta-D-glucosaminyl-(1->3)-beta-D-galactosyl-(1->4)-[alpha-L-fucosyl-(1->3)]-N-acetyl-beta-D-glucosaminyl-(1->3)-beta-D-galactosyl-(1->4)-beta-D-glucosyl-(1<->1')-ceramide + GDP + H(+) [RHEA:48388]
  an alpha-L-Fuc-(1->2)-beta-D-Gal-(1->4)-beta-D-GlcNAc derivative + GDP-beta-L-fucose = an alpha-L-Fuc-(1->2)-beta-D-Gal-(1->4)-[alpha-L-Fuc-(1->3)]-beta-D-GlcNAc derivative + GDP + H(+) [RHEA:77191]
  beta-D-Gal-(1->4)-beta-D-GlcNAc-(1->3)-beta-D-Gal-(1->4)-D-Glc + GDP-beta-L-fucose = beta-D-Gal-(1->4)-[alpha-L-Fuc-(1->3)]-beta-D-GlcNAc-(1->3)-beta-D-Gal-(1->4)-D-Glc + GDP + H(+) [RHEA:77187]
Member: 4-galactosyl-N-acetylglucosaminide 3-alpha-L-fucosyltransferase (EC 2.4.1.152). Genes: ENSPFOG00000015664.2 (A0A087YCF4)
  an N-acetyl-alpha-neuraminyl-(2->3)-beta-D-galactosyl-(1->4)-N-acetyl-beta-D-glucosaminyl derivative + GDP-beta-L-fucose = an alpha-Neu5Ac-(2->3)-beta-D-Gal-(1->4)-[alpha-L-Fuc-(1->3)]-beta-D-GlcNAc derivative + GDP + H(+) [RHEA:56076]
  a beta-D-galactosyl-(1->4)-N-acetyl-beta-D-glucosaminyl derivative + GDP-beta-L-fucose = a beta-D-galactosyl-(1->4)-[alpha-L-fucosyl-(1->3)]-N-acetyl-beta-D-glucosaminyl derivative + GDP + H(+) [RHEA:14257]
  an alpha-Neu5Ac-(2->3)-beta-D-Gal-(1->4)-beta-D-GlcNAc-(1->3)-beta-D-Gal-(1->4)-beta-D-GlcNAc derivative + GDP-beta-L-fucose = an alpha-Neu5Ac-(2->3)-beta-D-Gal-(1->4)-beta-D-GlcNAc-(1->3)-beta-D-Gal-(1->4)-[alpha-L-Fuc-(1->3)]-beta-D-GlcNAc derivative + GDP + H(+) [RHEA:68044]
  a neolactoside nLc4Cer + GDP-beta-L-fucose = a neolactoside III(3)-alpha-Fuc-nLc4Cer + GDP + H(+) [RHEA:48376]
  alpha-N-glycoloylneuraminosyl-(2->3)-beta-D-galactosyl-(1->4)-N-acetyl-beta-D-glucosaminyl-(1->3)-beta-D-galactosyl-(1->4)-N-acetyl-beta-D-glucosaminyl-(1->3)-beta-D-galactosyl-(1->4)-beta-D-glucosyl-(1<->1')-ceramide + GDP-beta-L-fucose = alpha-N-glycoloylneuraminosyl-(2->3)-beta-D-galactosyl-(1->4)-N-acetyl-beta-D-glucosaminyl-(1->3)-beta-D-galactosyl-(1->4)-[alpha-L-fucosyl-(1->3)]-N-acetyl-beta-D-glucosaminyl-(1->3)-beta-D-galactosyl-(1->4)-beta-D-glucosyl-(1<->1')-ceramide + GDP + H(+) [RHEA:48388]
  alpha-D-galactosyl-(1->3)-beta-D-galactosyl-(1->4)-N-acetyl-beta-D-glucosaminyl-(1->3)-beta-D-galactosyl-(1->4)-beta-D-glucosyl-(1<->1')-ceramide + GDP-beta-L-fucose = a neolactoside IV(3)-alpha-Gal,III(3)-alpha-Fuc-nLc4Cer + GDP + H(+) [RHEA:48380]
  an alpha-L-Fuc-(1->2)-beta-D-Gal-(1->4)-beta-D-GlcNAc derivative + GDP-beta-L-fucose = an alpha-L-Fuc-(1->2)-beta-D-Gal-(1->4)-[alpha-L-Fuc-(1->3)]-beta-D-GlcNAc derivative + GDP + H(+) [RHEA:77191]
  beta-D-Gal-(1->4)-beta-D-GlcNAc-(1->3)-beta-D-Gal-(1->4)-D-Glc + GDP-beta-L-fucose = beta-D-Gal-(1->4)-[alpha-L-Fuc-(1->3)]-beta-D-GlcNAc-(1->3)-beta-D-Gal-(1->4)-D-Glc + GDP + H(+) [RHEA:77187]
Member: 4-galactosyl-N-acetylglucosaminide 3-alpha-L-fucosyltransferase (EC 2.4.1.152). Genes: ENSPFOG00000020421.2 (A0A087YR94)
  an N-acetyl-alpha-neuraminyl-(2->3)-beta-D-galactosyl-(1->4)-N-acetyl-beta-D-glucosaminyl derivative + GDP-beta-L-fucose = an alpha-Neu5Ac-(2->3)-beta-D-Gal-(1->4)-[alpha-L-Fuc-(1->3)]-beta-D-GlcNAc derivative + GDP + H(+) [RHEA:56076]
  a beta-D-galactosyl-(1->4)-N-acetyl-beta-D-glucosaminyl derivative + GDP-beta-L-fucose = a beta-D-galactosyl-(1->4)-[alpha-L-fucosyl-(1->3)]-N-acetyl-beta-D-glucosaminyl derivative + GDP + H(+) [RHEA:14257]
  an alpha-Neu5Ac-(2->3)-beta-D-Gal-(1->4)-beta-D-GlcNAc-(1->3)-beta-D-Gal-(1->4)-beta-D-GlcNAc derivative + GDP-beta-L-fucose = an alpha-Neu5Ac-(2->3)-beta-D-Gal-(1->4)-beta-D-GlcNAc-(1->3)-beta-D-Gal-(1->4)-[alpha-L-Fuc-(1->3)]-beta-D-GlcNAc derivative + GDP + H(+) [RHEA:68044]
  a neolactoside nLc4Cer + GDP-beta-L-fucose = a neolactoside III(3)-alpha-Fuc-nLc4Cer + GDP + H(+) [RHEA:48376]
  an alpha-L-Fuc-(1->2)-beta-D-Gal-(1->4)-beta-D-GlcNAc derivative + GDP-beta-L-fucose = an alpha-L-Fuc-(1->2)-beta-D-Gal-(1->4)-[alpha-L-Fuc-(1->3)]-beta-D-GlcNAc derivative + GDP + H(+) [RHEA:77191]
  beta-D-Gal-(1->4)-beta-D-GlcNAc-(1->3)-beta-D-Gal-(1->4)-D-Glc + GDP-beta-L-fucose = beta-D-Gal-(1->4)-[alpha-L-Fuc-(1->3)]-beta-D-GlcNAc-(1->3)-beta-D-Gal-(1->4)-D-Glc + GDP + H(+) [RHEA:77187]
  alpha-D-galactosyl-(1->3)-beta-D-galactosyl-(1->4)-N-acetyl-beta-D-glucosaminyl-(1->3)-beta-D-galactosyl-(1->4)-beta-D-glucosyl-(1<->1')-ceramide + GDP-beta-L-fucose = a neolactoside IV(3)-alpha-Gal,III(3)-alpha-Fuc-nLc4Cer + GDP + H(+) [RHEA:48380]
  alpha-N-glycoloylneuraminosyl-(2->3)-beta-D-galactosyl-(1->4)-N-acetyl-beta-D-glucosaminyl-(1->3)-beta-D-galactosyl-(1->4)-N-acetyl-beta-D-glucosaminyl-(1->3)-beta-D-galactosyl-(1->4)-beta-D-glucosyl-(1<->1')-ceramide + GDP-beta-L-fucose = alpha-N-glycoloylneuraminosyl-(2->3)-beta-D-galactosyl-(1->4)-N-acetyl-beta-D-glucosaminyl-(1->3)-beta-D-galactosyl-(1->4)-[alpha-L-fucosyl-(1->3)]-N-acetyl-beta-D-glucosaminyl-(1->3)-beta-D-galactosyl-(1->4)-beta-D-glucosyl-(1<->1')-ceramide + GDP + H(+) [RHEA:48388]
Member. Genes: ENSPFOG00000007063.2 (A0A087XRC9), ENSPFOG00000016300.2 (A0A087YF34)
  N(4)-(alpha-D-Man-(1->2)-alpha-D-Man-(1->2)-alpha-D-Man-(1->3)-[alpha-D-Man-(1->2)-alpha-D-Man-(1->3)-[alpha-D-Man-(1->2)-alpha-D-Man-(1->6)]-alpha-D-Man-(1->6)]-beta-D-Man-(1->4)-beta-D-GlcNAc-(1->4)-beta-D-GlcNAc)-L-asparaginyl-[protein] (N-glucan mannose isomer 9A1,2,3B1,2,3) + UDP-alpha-D-glucose = N(4)-(alpha-D-Glc-(1->3)-alpha-D-Man-(1->2)-alpha-D-Man-(1->2)-alpha-D-Man-(1->3)-[alpha-D-Man-(1->2)-alpha-D-Man-(1->3)-[alpha-D-Man-(1->2)-alpha-D-Man-(1->6)]-alpha-D-Man-(1->6)]-beta-D-Man-(1->4)-beta-D-GlcNAc-(1->4)-beta-D-GlcNAc)-L-asparaginyl-[protein] + UDP + H(+) [RHEA:61304]
Member: peptide-O-fucosyltransferase (EC 2.4.1.221). Genes: ENSPFOG00000012929.2 (A0A087Y4H8), ENSPFOG00000015874.1 (A0A087YD53)
  L-seryl-[protein] + GDP-beta-L-fucose = 3-O-(alpha-L-fucosyl)-L-seryl-[protein] + GDP + H(+) [RHEA:63644]
  L-threonyl-[protein] + GDP-beta-L-fucose = 3-O-(alpha-L-fucosyl)-L-threonyl-[protein] + GDP + H(+) [RHEA:70491]
Member: peptide-O-fucosyltransferase (EC 2.4.1.221); 4-galactosyl-N-acetylglucosaminide 3-alpha-L-fucosyltransferase (EC 2.4.1.152). Genes: ENSPFOG00000011456.2 (A0A087Y082)
  L-seryl-[protein] + GDP-beta-L-fucose = 3-O-(alpha-L-fucosyl)-L-seryl-[protein] + GDP + H(+) [RHEA:63644]
  L-threonyl-[protein] + GDP-beta-L-fucose = 3-O-(alpha-L-fucosyl)-L-threonyl-[protein] + GDP + H(+) [RHEA:70491]
  an N-acetyl-alpha-neuraminyl-(2->3)-beta-D-galactosyl-(1->4)-N-acetyl-beta-D-glucosaminyl derivative + GDP-beta-L-fucose = an alpha-Neu5Ac-(2->3)-beta-D-Gal-(1->4)-[alpha-L-Fuc-(1->3)]-beta-D-GlcNAc derivative + GDP + H(+) [RHEA:56076]
  a beta-D-galactosyl-(1->4)-N-acetyl-beta-D-glucosaminyl derivative + GDP-beta-L-fucose = a beta-D-galactosyl-(1->4)-[alpha-L-fucosyl-(1->3)]-N-acetyl-beta-D-glucosaminyl derivative + GDP + H(+) [RHEA:14257]
  an alpha-Neu5Ac-(2->3)-beta-D-Gal-(1->4)-beta-D-GlcNAc-(1->3)-beta-D-Gal-(1->4)-beta-D-GlcNAc derivative + GDP-beta-L-fucose = an alpha-Neu5Ac-(2->3)-beta-D-Gal-(1->4)-beta-D-GlcNAc-(1->3)-beta-D-Gal-(1->4)-[alpha-L-Fuc-(1->3)]-beta-D-GlcNAc derivative + GDP + H(+) [RHEA:68044]
  an alpha-Neu5Ac-(2->3)-beta-D-Gal-(1->4)-beta-D-GlcNAc6S derivative + GDP-beta-L-fucose = an alpha-Neu5Ac-(2->3)-beta-D-Gal-(1->4)-[alpha-L-Fuc-(1->3)]-beta-D-GlcNAc6S derivative + GDP + H(+) [RHEA:62004]
Member: peptide-O-fucosyltransferase (EC 2.4.1.221). Genes: ENSPFOG00000012850.2 (A0A087Y4A2), ENSPFOG00000020634.2 (A0A087YRV5), ENSPFOG00000012929.2 (A0A096LZ81)
  L-threonyl-[protein] + GDP-beta-L-fucose = 3-O-(alpha-L-fucosyl)-L-threonyl-[protein] + GDP + H(+) [RHEA:70491]
  L-seryl-[protein] + GDP-beta-L-fucose = 3-O-(alpha-L-fucosyl)-L-seryl-[protein] + GDP + H(+) [RHEA:63644]
Member: polyprenal reductase (EC 1.3.1.94); 3-oxo-5alpha-steroid 4-dehydrogenase (NADP(+)) (EC 1.3.1.22). Genes: ENSPFOG00000017304.2 (A0A087YH68)
  a di-trans,poly-cis-dolichal + NADP(+) = a di-trans,poly-cis-polyprenal + NADPH + H(+) [RHEA:80727]
  androst-4-ene-3,17-dione + NADPH + H(+) = 5alpha-androstan-3,17-dione + NADP(+) [RHEA:50816]
  17beta-hydroxy-5alpha-androstan-3-one + NADP(+) = testosterone + NADPH + H(+) [RHEA:50820]
  a 3-oxo-5alpha-steroid + NADP(+) = a 3-oxo-Delta(4)-steroid + NADPH + H(+) [RHEA:54384]
Other members. Genes: ENSPFOG00000000281.2 (A0A087X3G9), ENSPFOG00000000415.1 (A0A087X3N6), ENSPFOG00000000420.1 (A0A087X3R0), ENSPFOG00000000828.2 (A0A087X591), ENSPFOG00000001137.1 (A0A087X5Q7), ENSPFOG00000001276.1 (A0A087X6B1), ENSPFOG00000003264.1 (A0A087XBG5), ENSPFOG00000003379.1 (A0A087XBZ9), ENSPFOG00000004267.1 (A0A087XEE6), ENSPFOG00000004447.2 (A0A087XFS3), ENSPFOG00000005544.1 (A0A087XIJ4), ENSPFOG00000005740.1 (A0A087XIX9), ENSPFOG00000005780.2 (A0A087XJB8), ENSPFOG00000006056.1 (A0A087XJK6), ENSPFOG00000007621.2 (A0A087XPN0), ENSPFOG00000009593.1 (A0A087XUU7), ENSPFOG00000009686.1 (A0A087XW03), ENSPFOG00000011390.2 (A0A087Y0F3), ENSPFOG00000011609.1 (A0A087Y155), ENSPFOG00000011780.2 (A0A087Y1U3), ENSPFOG00000011944.2 (A0A087Y261), ENSPFOG00000012198.2 (A0A087Y2P4), ENSPFOG00000012620.2 (A0A087Y3W2), ENSPFOG00000012834.2 (A0A087Y4K7), ENSPFOG00000014970.2 (A0A087YAL6), ENSPFOG00000015244.2 (A0A087YBD0), ENSPFOG00000015999.2 (A0A087YDS0), ENSPFOG00000017686.2 (A0A087YID6), ENSPFOG00000018679.2 (A0A087YL91), ENSPFOG00000019476.1 (A0A087YNJ2), ENSPFOG00000020528.1 (A0A087YRK1), ENSPFOG00000020835.1 (A0A087YSF4), ENSPFOG00000022100.1 (A0A096LXH6)
